AGORA2 Pantoea agglomerans MP2: Terpenoid backbone biosynthesis
Organism: Pantoea agglomerans MP2
18 reactions and 10 genes.
Reactions are grouped by the subsystem they have in other AGORA2 strains.

- Glyceraldehyde 3-phosphate + H+ + Pyruvate → CO2 + 1-deoxy-D-xylulose 5-phosphate in the cytoplasm. 1-deoxy-D-xylulose 5-phosphate synthase (EC 4.1.3.37), encoded by Pantoea_agglomerans_MP2__.RAST.CDS.1078.
- 1-deoxy-D-xylulose 5-phosphate + H+ + NADPH ⇌ 2-C-methyl-D-erythritol 4-phosphate + NADP+ in the cytoplasm. 1-deoxy-D-xylulose reductoisomerase, reversible (EC 1.1.1.267), encoded by Pantoea_agglomerans_MP2__.RAST.CDS.919.
- 2-C-methyl-D-erythritol 4-phosphate + CTP + H+ → 4-(cytidine 5-diphospho)-2-C-methyl-D-erythritol + Diphosphate in the cytoplasm. 2-C-methyl-D-erythritol 4-phosphate cytidylyltransferase (EC 2.7.7.60), encoded by Pantoea_agglomerans_MP2__.RAST.CDS.3214.
- 4-(cytidine 5-diphospho)-2-C-methyl-D-erythritol + ATP → 2-phospho-4-(cytidine 5-diphospho)-2-C-methyl-D-erythritol + ADP + H+ in the cytoplasm. 4-(cytidine 5-diphospho)-2-C-methyl-D-erythritol kinase (EC 2.7.1.148), encoded by Pantoea_agglomerans_MP2__.RAST.CDS.1772.
- 2-phospho-4-(cytidine 5-diphospho)-2-C-methyl-D-erythritol → 2-C-methyl-D-erythritol 2,4-cyclodiphosphate + CMP in the cytoplasm. 2-C-methyl-D-erythritol 2,4-cyclodiphosphate synthase (EC 4.6.1.12), encoded by Pantoea_agglomerans_MP2__.RAST.CDS.3213.
- 2-C-methyl-D-erythritol 2,4-cyclodiphosphate + NADH → 1-hydroxy-2-methyl-2-(E)-butenyl 4-diphosphate + H2O + NAD+ in the cytoplasm. 2C-methyl-D-erythritol 2,4 cyclodiphosphate dehydratase (EC 1.17.7.1), encoded by Pantoea_agglomerans_MP2__.RAST.CDS.3073.
- 1-hydroxy-2-methyl-2-(E)-butenyl 4-diphosphate + H+ + NADH → Dimethylallyl diphosphate + H2O + NAD+ in the cytoplasm. 1-hydroxy-2-methyl-2-(E)-butenyl 4-diphosphate reductase (dmpp) (EC 1.17.1.2), encoded by Pantoea_agglomerans_MP2__.RAST.CDS.794.
- 1-hydroxy-2-methyl-2-(E)-butenyl 4-diphosphate + H+ + NADPH ⇌ Dimethylallyl diphosphate + H2O + NADP+ in the cytoplasm. 4-hydroxy-3-methylbut-2-enyl diphosphate reductase (NADP), reversible (EC 1.17.1.2), encoded by Pantoea_agglomerans_MP2__.RAST.CDS.794.
- 1-hydroxy-2-methyl-2-(E)-butenyl 4-diphosphate + H+ + NADH → H2O + Isopentenyl diphosphate + NAD+ in the cytoplasm. 1-hydroxy-2-methyl-2-(E)-butenyl 4-diphosphate reductase (ipdp) (EC 1.17.1.2), encoded by Pantoea_agglomerans_MP2__.RAST.CDS.794.
- 2-trans,6-trans,10-trans-geranylgeranyl diphosphate(3-) + Isopentenyl diphosphate → all-trans-Pentaprenyl diphosphate + Diphosphate in the cytoplasm. geranylgeranyltranstransferase (EC 2.5.1.81), encoded by Pantoea_agglomerans_MP2__.RAST.CDS.4394.
- Isopentenyl diphosphate + all-trans-Pentaprenyl diphosphate → all-trans-Hexaprenyl diphosphate + Diphosphate in the cytoplasm. trans-pentaprenyltranstransferase (EC 2.5.1.90), encoded by Pantoea_agglomerans_MP2__.RAST.CDS.4394.
- all-trans-Hexaprenyl diphosphate + Isopentenyl diphosphate → all-trans-Heptaprenyl diphosphate + Diphosphate in the cytoplasm. trans-hexaprenyltranstransferase (EC 2.5.1.30), encoded by Pantoea_agglomerans_MP2__.RAST.CDS.4394.
- all-trans-Heptaprenyl diphosphate + Isopentenyl diphosphate → all-trans-Octaprenyl diphosphate + Diphosphate in the cytoplasm. all-trans-Heptaprenyltransferase (EC 2.5.1.90), encoded by Pantoea_agglomerans_MP2__.RAST.CDS.4394.
- 1-hydroxy-2-methyl-2-(E)-butenyl 4-diphosphate + H+ + NADPH → H2O + Isopentenyl diphosphate + NADP+ in the cytoplasm. isopentenyl-diphosphateNAD(P)+ oxidoreductase (EC 1.17.1.2), encoded by Pantoea_agglomerans_MP2__.RAST.CDS.794.
- 2 2-trans,6-trans,10-trans-geranylgeranyl diphosphate(3-) ⇌ Prephytoene diphosphate + Diphosphate in the cytoplasm. geranylgeranyltransferase (EC 2.5.1.32), encoded by Pantoea_agglomerans_MP2__.RAST.CDS.248.
- Prephytoene diphosphate ⇌ Phytoene + Diphosphate in the cytoplasm. geranylgeranyltransferase (EC 2.5.1.32), encoded by Pantoea_agglomerans_MP2__.RAST.CDS.248.
- Prephytoene diphosphate ⇌ 15-cis-Phytoene + Diphosphate in the cytoplasm. geranylgeranyltransferase (EC 2.5.1.32), encoded by Pantoea_agglomerans_MP2__.RAST.CDS.248.
- 4-hydroxybenzoate + all-trans-Nonaprenyl diphosphate; solanesyl diphosphate ⇌ Nonaprenyl-4-hydroxybenzoate + Diphosphate in the cytoplasm. solanesyl-diphosphate:4-hydroxybenzoate nonaprenyltransferase, encoded by Pantoea_agglomerans_MP2__.RAST.CDS.4244.